7-cyano-7-deazaguanine biosynthesis in Cylindrospermopsis curvispora GIHE-G1

Class: Purine metabolism. Proteins placed by automatic annotation (unreviewed entries).

Member: 6-carboxytetrahydropterin synthase (EC 4.1.2.50). Genes: IAR63_13980 (A0A7H0EYT6), IAR63_08370 (A0A7H0F4L0)
  7,8-dihydroneopterin 3'-triphosphate + H2O = 6-carboxy-5,6,7,8-tetrahydropterin + triphosphate + acetaldehyde + 2 H(+) [RHEA:27966]
Member: 7-carboxy-7-deazaguanine synthase (EC 4.3.99.3). Genes: queE (IAR63_08425, A0A7H0F4L9)
  6-carboxy-5,6,7,8-tetrahydropterin + H(+) = 7-carboxy-7-carbaguanine + NH4(+) [RHEA:27974]
Member: 7-cyano-7-deazaguanine synthase (EC 6.3.4.20). Genes: queC (IAR63_09035, A0A7H0EWE0)
  7-carboxy-7-carbaguanine + NH4(+) + 2 ATP = 7-cyano-7-carbaguanine + 2 AMP + 2 diphosphate + 2 H(+) [RHEA:27982]
